MapMan bin: Cytoskeleton organisation > microtubular network > Kinesin microtubule-based motor protein activities > motor protein (Kinesin-8)
Species: Petunia axillaris
Database: MapMan bin assignment (PLAZA 5.0)
Identifier: 20.1.3.7
Parent bin: Cytoskeleton organisation > microtubular network > Kinesin microtubule-based motor protein activities

Genes assigned to this bin (2):
- Peaxi162Scf00017g03028
- Peaxi162Scf00939g00122
